Chromatin organisation > post-translational histone modification > histone lysine methylation > COMPASS histone trimethylation complex > component RBL
Brassica oleracea, MapMan bin assignment (PLAZA 5.0)

Identifier: 12.3.3.1.2
Parent bin: Chromatin organisation > post-translational histone modification > histone lysine methylation > COMPASS histone trimethylation complex

Genes assigned to this bin (1):
- BolC1t04267H
